Organism: Meyerozyma guilliermondii ATCC 6260. Proteins placed by automatic annotation (unreviewed entries).

Sub-pathway: acetoacetate and fumarate from L-phenylalanine
Step 3 of 6: 4-hydroxyphenylpyruvate dioxygenase (EC 1.13.11.27). Genes: PGUG_02283 (A5DG82)
  3-(4-hydroxyphenyl)pyruvate + O2 = homogentisate + CO2 [RHEA:16189]

Pathway: L-phenylalanine degradation (amino-acid degradation) in Meyerozyma guilliermondii ATCC 6260.
